EMBL GEMs Bacillus psychrosaccharolyticus ATCC 23296: Cell Envelope Biosynthesis
Organism: Bacillus psychrosaccharolyticus ATCC 23296
106 reactions and 47 genes.
The model file names no subsystems; reactions are grouped by the subsystem or pathway that their identifiers have in BiGG, VMH, KEGG or MetaCyc, so a group may be only a fragment of its pathway.

1. 3-oxoacyl-[acyl-carrier-protein] reductase (n-C4:0), EC 1.1.1.100
   Acetoacetyl-ACP + H+ + NADPH ⇌ (3R)-3-Hydroxyacyl-[acyl-carrier protein] + NADP+  (cytosol)
   Genes: WP_040375165.1 or WP_040375262.1 or WP_040375264.1 or WP_040375273.1 or WP_040375723.1

2. 3-hydroxyacyl-[acyl-carrier-protein] dehydratase (n-C4:0), EC 4.2.1.58
   (3R)-3-Hydroxyacyl-[acyl-carrier protein] → But-2-enoyl-[acyl-carrier protein] + H2O  (cytosol)

3. Enoyl-[acyl-carrier-protein] reductase (NADH) (n-C4:0), EC 2.3.1.-
   But-2-enoyl-[acyl-carrier protein] + H+ + NADH → Butyryl-ACP (n-C4:0ACP) + NAD+  (cytosol)
   Genes: WP_040374152.1

4. 3-oxoacyl-[acyl-carrier-protein] synthase (n-C6:0), EC 2.3.1.86
   Butyryl-ACP (n-C4:0ACP) + H+ + Malonyl-[acyl-carrier protein] → 3-Oxohexanoyl-[acyl-carrier protein] + Acyl carrier protein + CO2  (cytosol)
   Genes: WP_040376570.1

5. 3-oxoacyl-[acyl-carrier-protein] reductase (n-C6:0), EC 2.3.1.86
   3-Oxohexanoyl-[acyl-carrier protein] + H+ + NADPH ⇌ (R)-3-Hydroxyhexanoyl-[acyl-carrier protein] + NADP+  (cytosol)
   Genes: WP_040375165.1 or WP_040375262.1 or WP_040375264.1 or WP_040375273.1 or WP_040375723.1

6. 3-hydroxyacyl-[acyl-carrier-protein] dehydratase (n-C6:0), EC 4.2.1.59
   (R)-3-Hydroxyhexanoyl-[acyl-carrier protein] → H2O + Trans-Hex-2-enoyl-[acyl-carrier protein]  (cytosol)

7. Enoyl-[acyl-carrier-protein] reductase (NADH) (n-C6:0), EC 2.3.1.-
   H+ + NADH + Trans-Hex-2-enoyl-[acyl-carrier protein] → Hexanoyl-ACP (n-C6:0ACP) + NAD+  (cytosol)
   Genes: WP_040374152.1

8. 3-oxoacyl-[acyl-carrier-protein] synthase (n-C8:0), EC 2.3.1.86
   H+ + Hexanoyl-ACP (n-C6:0ACP) + Malonyl-[acyl-carrier protein] → 3-Oxooctanoyl-[acyl-carrier protein] + Acyl carrier protein + CO2  (cytosol)
   Genes: WP_040376570.1

9. 3-oxoacyl-[acyl-carrier-protein] reductase (n-C8:0), EC 2.3.1.86
   3-Oxooctanoyl-[acyl-carrier protein] + H+ + NADPH ⇌ (R)-3-Hydroxyoctanoyl-[acyl-carrier protein] + NADP+  (cytosol)
   Genes: WP_040375165.1 or WP_040375262.1 or WP_040375264.1 or WP_040375273.1 or WP_040375723.1

10. 3-hydroxyacyl-[acyl-carrier-protein] dehydratase (n-C8:0), EC 4.2.1.59
   (R)-3-Hydroxyoctanoyl-[acyl-carrier protein] → H2O + Trans-Oct-2-enoyl-[acyl-carrier protein]  (cytosol)

11. Enoyl-[acyl-carrier-protein] reductase (NADH) (n-C8:0), EC 2.3.1.-
   H+ + NADH + Trans-Oct-2-enoyl-[acyl-carrier protein] → NAD+ + Octanoyl-ACP (n-C8:0ACP)  (cytosol)
   Genes: WP_040374152.1

12. 3-oxoacyl-[acyl-carrier-protein] synthase (n-C10:0), EC 2.3.1.86
   H+ + Malonyl-[acyl-carrier protein] + Octanoyl-ACP (n-C8:0ACP) → 3-Oxodecanoyl-[acyl-carrier protein] + Acyl carrier protein + CO2  (cytosol)
   Genes: WP_040376570.1

13. 3-oxoacyl-[acyl-carrier-protein] reductase (n-C10:0), EC 2.3.1.86
   3-Oxodecanoyl-[acyl-carrier protein] + H+ + NADPH ⇌ (R)-3-Hydroxydecanoyl-[acyl-carrier protein] + NADP+  (cytosol)
   Genes: WP_040375165.1 or WP_040375262.1 or WP_040375264.1 or WP_040375273.1 or WP_040375723.1

14. 3-hydroxyacyl-[acyl-carrier-protein] dehydratase (n-C10:0), EC 4.2.1.59
   (R)-3-Hydroxydecanoyl-[acyl-carrier protein] → H2O + Trans-Dec-2-enoyl-[acyl-carrier protein]  (cytosol)

15. Enoyl-[acyl-carrier-protein] reductase (NADH) (n-C10:0), EC 2.3.1.-
   H+ + NADH + Trans-Dec-2-enoyl-[acyl-carrier protein] → Decanoyl-ACP (n-C10:0ACP) + NAD+  (cytosol)
   Genes: WP_040374152.1

16. 3-oxoacyl-[acyl-carrier-protein] synthase (n-C12:0), EC 2.3.1.86
   Decanoyl-ACP (n-C10:0ACP) + H+ + Malonyl-[acyl-carrier protein] → 3-Oxododecanoyl-[acyl-carrier protein] + Acyl carrier protein + CO2  (cytosol)
   Genes: WP_040376570.1

17. 3-oxoacyl-[acyl-carrier-protein] reductase (n-C12:0), EC 2.3.1.86
   3-Oxododecanoyl-[acyl-carrier protein] + H+ + NADPH ⇌ (R)-3-Hydroxydodecanoyl-[acyl-carrier protein] + NADP+  (cytosol)
   Genes: WP_040375165.1 or WP_040375262.1 or WP_040375264.1 or WP_040375273.1 or WP_040375723.1

18. 3-hydroxyacyl-[acyl-carrier-protein] dehydratase (n-C12:0), EC 4.2.1.59
   (R)-3-Hydroxydodecanoyl-[acyl-carrier protein] → H2O + Trans-Dodec-2-enoyl-[acyl-carrier protein]  (cytosol)

19. Enoyl-[acyl-carrier-protein] reductase (NADH) (n-C12:0), EC 2.3.1.-
   H+ + NADH + Trans-Dodec-2-enoyl-[acyl-carrier protein] → Dodecanoyl-ACP (n-C12:0ACP) + NAD+  (cytosol)
   Genes: WP_040374152.1

20. 3-oxoacyl-[acyl-carrier-protein] synthase (n-C14:0), EC 2.3.1.86
   Dodecanoyl-ACP (n-C12:0ACP) + H+ + Malonyl-[acyl-carrier protein] → 3-Oxotetradecanoyl-[acyl-carrier protein] + Acyl carrier protein + CO2  (cytosol)
   Genes: WP_040376570.1

21. 3-oxoacyl-[acyl-carrier-protein] reductase (n-C14:0), EC 2.3.1.86
   3-Oxotetradecanoyl-[acyl-carrier protein] + H+ + NADPH ⇌ (R)-3-Hydroxytetradecanoyl-[acyl-carrier protein] + NADP+  (cytosol)
   Genes: WP_040375165.1 or WP_040375262.1 or WP_040375264.1 or WP_040375273.1 or WP_040375723.1

22. 3-hydroxyacyl-[acyl-carrier-protein] dehydratase (n-C14:0), EC 4.2.1.59
   (R)-3-Hydroxytetradecanoyl-[acyl-carrier protein] → H2O + Trans-Tetradec-2-enoyl-[acyl-carrier protein]  (cytosol)

23. Enoyl-[acyl-carrier-protein] reductase (NADH) (n-C14:0), EC 2.3.1.-
   H+ + NADH + Trans-Tetradec-2-enoyl-[acyl-carrier protein] → Myristoyl-ACP (n-C14:0ACP) + NAD+  (cytosol)
   Genes: WP_040374152.1

24. 3-oxoacyl-[acyl-carrier-protein] synthase (n-C16:0), EC 2.3.1.86
   H+ + Malonyl-[acyl-carrier protein] + Myristoyl-ACP (n-C14:0ACP) → 3-Oxohexadecanoyl-[acyl-carrier protein] + Acyl carrier protein + CO2  (cytosol)
   Genes: WP_040376570.1

25. 3-oxoacyl-[acyl-carrier-protein] reductase (n-C16:0), EC 2.3.1.86
   3-Oxohexadecanoyl-[acyl-carrier protein] + H+ + NADPH ⇌ R-3-hydroxypalmitoyl-[acyl-carrier protein] + NADP+  (cytosol)
   Genes: WP_040375165.1 or WP_040375262.1 or WP_040375264.1 or WP_040375273.1 or WP_040375723.1

26. 3-hydroxyacyl-[acyl-carrier-protein] dehydratase (n-C16:0), EC 4.2.1.59
   R-3-hydroxypalmitoyl-[acyl-carrier protein] → H2O + Trans-Hexadec-2-enoyl-[acyl-carrier protein]  (cytosol)

27. Enoyl-[acyl-carrier-protein] reductase (NADH) (n-C16:0), EC 1.3.1.9
   H+ + NADH + Trans-Hexadec-2-enoyl-[acyl-carrier protein] → NAD+ + Palmitoyl-ACP (n-C16:0ACP)  (cytosol)
   Genes: WP_040374152.1

28. 3-oxoacyl-[acyl-carrier-protein] synthase (n-C18:0), EC 2.3.1.41
   H+ + Malonyl-[acyl-carrier protein] + Palmitoyl-ACP (n-C16:0ACP) → 3-Oxooctadecanoyl-[acyl-carrier protein] + Acyl carrier protein + CO2  (cytosol)
   Genes: WP_040376570.1

29. 3-oxoacyl-[acyl-carrier-protein] reductase (n-C18:0), EC 1.1.1.100
   3-Oxooctadecanoyl-[acyl-carrier protein] + H+ + NADPH ⇌ (R)-3-Hydroxyoctadecanoyl-[acyl-carrier protein] + NADP+  (cytosol)
   Genes: WP_040375165.1 or WP_040375262.1 or WP_040375264.1 or WP_040375273.1 or WP_040375723.1

30. 3-hydroxyacyl-[acyl-carrier-protein] dehydratase (n-C18:0), EC 4.2.1.61
   (R)-3-Hydroxyoctadecanoyl-[acyl-carrier protein] → H2O + Trans-octadec-2-enoyl-[acyl-carrier protein]  (cytosol)

31. Enoyl-[acyl-carrier-protein] reductase (NADH) (n-C18:0), EC 1.3.1.9
   H+ + NADH + Trans-octadec-2-enoyl-[acyl-carrier protein] → NAD+ + Octadecanoyl-ACP (n-C18:0ACP)  (cytosol)
   Genes: WP_040374152.1

32. Trans-2-decenoyl-ACP isomerase
   Trans-Dec-2-enoyl-[acyl-carrier protein] ⇌ Cis-dec-3-enoyl-[acyl-carrier protein] (n-C10:1)  (cytosol)

33. 3-oxoacyl-[acyl-carrier-protein] synthase (n-C12:1), EC 2.3.1.41
   Cis-dec-3-enoyl-[acyl-carrier protein] (n-C10:1) + H+ + Malonyl-[acyl-carrier protein] → 3-oxo-cis-dodec-5-enoyl-[acyl-carrier protein] + Acyl carrier protein + CO2  (cytosol)
   Genes: WP_040376570.1

34. 3-oxoacyl-[acyl-carrier-protein] reductase (n-C12:1), EC 1.1.1.100
   3-oxo-cis-dodec-5-enoyl-[acyl-carrier protein] + H+ + NADPH → (R)-3-hydroxy-cis-dodec-5-enoyl-[acyl-carrier protein] + NADP+  (cytosol)
   Genes: WP_040375165.1 or WP_040375262.1 or WP_040375264.1 or WP_040375273.1 or WP_040375723.1

35. 3-hydroxyacyl-[acyl-carrier-protein] dehydratase (n-C12:1), EC 4.2.1.61
   (R)-3-hydroxy-cis-dodec-5-enoyl-[acyl-carrier protein] → H2O + Trans-3-cis-5-dodecenoyl-[acyl-carrier protein]  (cytosol)

36. Enoyl-[acyl-carrier-protein] reductase (NADH) (n-C12:1), EC 1.3.1.9
   H+ + NADH + Trans-3-cis-5-dodecenoyl-[acyl-carrier protein] → Cis-dodec-5-enoyl-[acyl-carrier protein] (n-C12:1) + NAD+  (cytosol)
   Genes: WP_040374152.1

37. 3-oxoacyl-[acyl-carrier-protein] synthase (n-C14:1), EC 2.3.1.41
   Cis-dodec-5-enoyl-[acyl-carrier protein] (n-C12:1) + H+ + Malonyl-[acyl-carrier protein] → 3-oxo-cis-myristol-7-eoyl-[acyl-carrier protein] + Acyl carrier protein + CO2  (cytosol)
   Genes: WP_040376570.1

38. 3-oxoacyl-[acyl-carrier-protein] reductase (n-C14:1), EC 1.1.1.100
   3-oxo-cis-myristol-7-eoyl-[acyl-carrier protein] + H+ + NADPH → (R)-3-hydroxy-cis-myristol-7-eoyl-[acyl-carrier protein] + NADP+  (cytosol)
   Genes: WP_040375165.1 or WP_040375262.1 or WP_040375264.1 or WP_040375273.1 or WP_040375723.1

39. 3-hydroxyacyl-[acyl-carrier-protein] dehydratase (n-C14:1), EC 4.2.1.61
   (R)-3-hydroxy-cis-myristol-7-eoyl-[acyl-carrier protein] → H2O + Trans-3-cis-7-myristoleoyl-[acyl-carrier protein]  (cytosol)

40. Enoyl-[acyl-carrier-protein] reductase (NADH) (n-C14:1), EC 1.3.1.9
   H+ + NADH + Trans-3-cis-7-myristoleoyl-[acyl-carrier protein] → NAD+ + Cis-tetradec-7-enoyl-[acyl-carrier protein] (n-C14:1)  (cytosol)
   Genes: WP_040374152.1

41. 3-oxoacyl-[acyl-carrier-protein] synthase (n-C16:1), EC 2.3.1.41
   H+ + Malonyl-[acyl-carrier protein] + Cis-tetradec-7-enoyl-[acyl-carrier protein] (n-C14:1) → 3-oxo-cis-palm-9-eoyl-[acyl-carrier protein] + Acyl carrier protein + CO2  (cytosol)
   Genes: WP_040376570.1

42. 3-oxoacyl-[acyl-carrier-protein] reductase (n-C16:1), EC 1.1.1.100
   3-oxo-cis-palm-9-eoyl-[acyl-carrier protein] + H+ + NADPH → (R)-3-hydroxy-cis-palm-9-eoyl-[acyl-carrier protein] + NADP+  (cytosol)
   Genes: WP_040375165.1 or WP_040375262.1 or WP_040375264.1 or WP_040375273.1 or WP_040375723.1

43. 3-hydroxyacyl-[acyl-carrier-protein] dehydratase (n-C16:1), EC 4.2.1.61
   (R)-3-hydroxy-cis-palm-9-eoyl-[acyl-carrier protein] → H2O + Trans-3-cis-9-palmitoleoyl-[acyl-carrier protein]  (cytosol)

44. Enoyl-[acyl-carrier-protein] reductase (NADH) (n-C16:1), EC 1.3.1.9
   H+ + NADH + Trans-3-cis-9-palmitoleoyl-[acyl-carrier protein] → Cis-hexadec-9-enoyl-[acyl-carrier protein] (n-C16:1) + NAD+  (cytosol)
   Genes: WP_040374152.1

45. 3-oxoacyl-[acyl-carrier-protein] synthase (n-C18:1), EC 2.3.1.179
   H+ + Cis-hexadec-9-enoyl-[acyl-carrier protein] (n-C16:1) + Malonyl-[acyl-carrier protein] → 3-oxo-cis-vacc-11-enoyl-[acyl-carrier protein] + Acyl carrier protein + CO2  (cytosol)
   Genes: WP_040376570.1

46. 3-oxoacyl-[acyl-carrier-protein] reductase (n-C18:1), EC 1.1.1.100
   3-oxo-cis-vacc-11-enoyl-[acyl-carrier protein] + H+ + NADPH → (R)-3-hydroxy-cis-vacc-11-enoyl-[acyl-carrier protein] + NADP+  (cytosol)
   Genes: WP_040375165.1 or WP_040375262.1 or WP_040375264.1 or WP_040375273.1 or WP_040375723.1

47. 3-hydroxyacyl-[acyl-carrier-protein] dehydratase (n-C18:1), EC 4.2.1.61
   (R)-3-hydroxy-cis-vacc-11-enoyl-[acyl-carrier protein] → H2O + Trans-3-cis-11-vacceoyl-[acyl-carrier protein]  (cytosol)

48. Enoyl-[acyl-carrier-protein] reductase (NADH) (n-C18:1), EC 1.3.1.9
   H+ + NADH + Trans-3-cis-11-vacceoyl-[acyl-carrier protein] → NAD+ + Cis-octadec-11-enoyl-[acyl-carrier protein] (n-C18:1)  (cytosol)
   Genes: WP_040374152.1

49. D-alanine-D-alanine ligase (reversible), EC 6.3.2.4
   2 D-Alanine + ATP ⇌ ADP + D-Alanyl-D-alanine + H+ + Phosphate  (cytosol)
   Genes: WP_040373992.1

50. UDP-N-acetylmuramoyl-L-alanyl-D-glutamyl-meso-2,6-diaminopimeloyl-D-alanyl-D-alanine synthetase, EC 6.3.2.10
   D-Alanyl-D-alanine + ATP + UDP-N-acetylmuramoyl-L-alanyl-D-gamma-glutamyl-meso-2,6-diaminopimelate → ADP + H+ + Phosphate + UDP-N-acetylmuramoyl-L-alanyl-D-glutamyl-meso-2,6-diaminopimeloyl-D-alanyl-D-alanine  (cytosol)
   Genes: WP_040373991.1 or WP_040375677.1

51. Phospho-N-acetylmuramoyl-pentapeptide-transferase (meso-2,6-diaminopimelate), EC 2.7.8.13
   Undecaprenyl phosphate + UDP-N-acetylmuramoyl-L-alanyl-D-glutamyl-meso-2,6-diaminopimeloyl-D-alanyl-D-alanine → Undecaprenyl-diphospho-N-acetylmuramoyl-L-alanyl-D-glutamyl-meso-2,6-diaminopimeloyl-D-alanyl-D-alanine + UMP  (cytosol)
   Genes: WP_040374045.1

52. UDP-N-acetylglucosamine-N-acetylmuramyl-(pentapeptide)pyrophosphoryl-undecaprenol N-acetylglucosamine transferase, EC 2.4.1.227
   UDP-N-acetyl-D-glucosamine + Undecaprenyl-diphospho-N-acetylmuramoyl-L-alanyl-D-glutamyl-meso-2,6-diaminopimeloyl-D-alanyl-D-alanine → H+ + Undecaprenyl-diphospho-N-acetylmuramoyl-(N-acetylglucosamine)-L-ala-D-glu-meso-2,6-diaminopimeloyl-D-ala-D-ala + UDP  (cytosol)
   Genes: WP_040373032.1

53. PBP substrate translocator
   Undecaprenyl-diphospho-N-acetylmuramoyl-(N-acetylglucosamine)-L-ala-D-glu-meso-2,6-diaminopimeloyl-D-ala-D-ala [cytosol] ⇌ Undecaprenyl-diphospho-N-acetylmuramoyl-(N-acetylglucosamine)-L-ala-D-glu-meso-2,6-diaminopimeloyl-D-ala-D-ala [extracellular space]

54. Murein polymerizing transglycosylase 2 (three linked units)
   Two linked disacharide pentapeptide murein units (uncrosslinked, middle of chain) + Undecaprenyl-diphospho-N-acetylmuramoyl-(N-acetylglucosamine)-L-ala-D-glu-meso-2,6-diaminopimeloyl-D-ala-D-ala → H+ + Three linked disacharide pentapeptide murein units (uncrosslinked, middle of chain) + Undecaprenyl diphosphate  (extracellular space)
   Genes: WP_081704984.1

55. Murein crosslinking transpeptidase 1A:(A2pm->D-ala) (periplasm)
   Three linked disacharide pentapeptide murein units (uncrosslinked, middle of chain) → 2 D-Alanine + Three disacharide linked murein units (pentapeptide crosslinked tetrapeptide (A2pm->D-ala) tetrapeptide corsslinked tetrapeptide (A2pm->D-ala)) (middle of chain)  (extracellular space)
   Genes: WP_081704984.1

56. Murein D,D-carboxypeptidase (murein5px4px4p) (periplasm), EC 3.4.16.4
   H2O + Three disacharide linked murein units (pentapeptide crosslinked tetrapeptide (A2pm->D-ala) tetrapeptide corsslinked tetrapeptide (A2pm->D-ala)) (middle of chain) → D-Alanine + Three disacharide linked murein units (tetrapeptide crosslinked tetrapeptide (A2pm->D-ala) & tetrapeptide corsslinked tetrapeptide (A2pm->D-ala)) (middle of chain)  (extracellular space)
   Genes: WP_040375294.1

57. Undecaprenyl-diphosphatase (periplasm)
   H2O + Undecaprenyl diphosphate → H+ + Phosphate + Undecaprenyl phosphate  (extracellular space)
   Genes: WP_040374068.1

58. Murein polymerizing transglycosylase
   2 Undecaprenyl-diphospho-N-acetylmuramoyl-(N-acetylglucosamine)-L-ala-D-glu-meso-2,6-diaminopimeloyl-D-ala-D-ala → 2 H+ + Two linked disacharide pentapeptide murein units (uncrosslinked, middle of chain) + 2 Undecaprenyl diphosphate  (extracellular space)
   Genes: WP_081704984.1

59. Murein crosslinking transpeptidase 1A:(A2pm->D-ala) (periplasm)
   Two linked disacharide pentapeptide murein units (uncrosslinked, middle of chain) → D-Alanine + Two disacharide linked murein units, pentapeptide crosslinked tetrapeptide (A2pm->D-ala) (middle of chain)  (extracellular space)
   Genes: WP_081704984.1

60. Murein D,D-carboxypeptidase (murein5px4p) (periplasm), EC 3.4.16.4
   H2O + Two disacharide linked murein units, pentapeptide crosslinked tetrapeptide (A2pm->D-ala) (middle of chain) → D-Alanine + Two disacharide linked murein units, tetrapeptide corsslinked tetrapeptide (A2pm->D-ala) (middle of chain)  (extracellular space)
   Genes: WP_040375294.1

61. Murein crosslinking transpeptidase 1B:(A2pm->A2pm) (periplasm)
   Two linked disacharide pentapeptide murein units (uncrosslinked, middle of chain) → D-Alanyl-D-alanine + Two disacharide linked murein units, pentapeptide corsslinked tripeptide (A2pm->A2pm) (middle of chain)  (extracellular space)
   Genes: WP_081704984.1

62. Murein D,D-carboxypeptidase (murein5p5p) (periplasm), EC 3.4.16.4
   H2O + Two linked disacharide pentapeptide murein units (uncrosslinked, middle of chain) → D-Alanine + Two linked disacharide pentapeptide and tetrapeptide murein units (uncrosslinked, middle of chain)  (extracellular space)
   Genes: WP_040375294.1

63. Murein D,D-carboxypeptidase (murein5p4p) (periplasm), EC 3.4.16.4
   H2O + Two linked disacharide pentapeptide and tetrapeptide murein units (uncrosslinked, middle of chain) → D-Alanine + Two linked disacharide tetrapeptide murein units (uncrosslinked, middle of chain)  (extracellular space)
   Genes: WP_040375294.1

64. Ethanolamine ammonia-lyase, EC 4.3.1.7
   Ethanolamine → Acetaldehyde + Ammonium  (cytosol)

65. Fatty-acid-CoA ligase (decanoate transport via vectoral Co-A coupling)
   ATP [cytosol] + CoA [cytosol] + Decanoate (n-C10:0) [periplasm] + H+ [periplasm] → AMP [cytosol] + Decanoyl-CoA (n-C10:0CoA) [cytosol] + H+ [cytosol] + Diphosphate [cytosol]
   Genes: WP_040373077.1 or WP_040373960.1 or WP_040375272.1 or WP_040376585.1

66. Fatty-acid-CoA ligase (dodecanoate transport via vectoral Co-A coupling)
   ATP [cytosol] + CoA [cytosol] + Dodecanoate (n-C12:0) [periplasm] + H+ [periplasm] → AMP [cytosol] + Dodecanoyl-CoA (n-C12:0CoA) [cytosol] + H+ [cytosol] + Diphosphate [cytosol]
   Genes: WP_040373077.1 or WP_040373960.1 or WP_040375272.1 or WP_040376585.1

67. Fatty-acid-CoA ligase (tetradecanoate transport via vectoral Co-A coupling)
   ATP [cytosol] + CoA [cytosol] + H+ [periplasm] + Tetradecanoate (n-C14:0) [periplasm] → AMP [cytosol] + H+ [cytosol] + Diphosphate [cytosol] + Tetradecanoyl-CoA (n-C14:0CoA) [cytosol]
   Genes: WP_040373077.1 or WP_040373960.1 or WP_040375272.1 or WP_040376585.1

68. Fatty-acid-CoA thioesterase (tetradecanoate), EC 3.1.2.2
   H2O + Tetradecanoyl-CoA (n-C14:0CoA) → CoA + H+ + Tetradecanoate (n-C14:0)  (cytosol)
   Genes: WP_040376089.1

69. Fatty-acid-CoA ligase (tetradecenoate transport via vectoral Co-A coupling)
   ATP [cytosol] + CoA [cytosol] + H+ [periplasm] + Tetradecenoate (n-C14:1) [periplasm] → AMP [cytosol] + H+ [cytosol] + Diphosphate [cytosol] + Tetradecenoyl-CoA (n-C14:1CoA) [cytosol]
   Genes: WP_040373077.1 or WP_040373960.1 or WP_040375272.1 or WP_040376585.1

70. Fatty-acid-CoA ligase (hexadecanoate transport via vectoral Co-A coupling)
   ATP [cytosol] + CoA [cytosol] + H+ [periplasm] + Hexadecanoate (n-C16:0) [periplasm] → AMP [cytosol] + H+ [cytosol] + Palmitoyl-CoA (n-C16:0CoA) [cytosol] + Diphosphate [cytosol]
   Genes: WP_040373077.1 or WP_040373960.1 or WP_040375272.1 or WP_040376585.1

71. Fatty-acid-CoA thioesterase (hexadecanoate), EC 3.1.2.22
   H2O + Palmitoyl-CoA (n-C16:0CoA) → CoA + H+ + Hexadecanoate (n-C16:0)  (cytosol)
   Genes: WP_040376089.1

72. Fatty-acid-CoA ligase (hexadecenoate transport via vectoral Co-A coupling)
   ATP [cytosol] + CoA [cytosol] + H+ [periplasm] + Hexadecenoate (n-C16:1) [periplasm] → AMP [cytosol] + H+ [cytosol] + Hexadecenoyl-CoA (n-C16:1CoA) [cytosol] + Diphosphate [cytosol]
   Genes: WP_040373077.1 or WP_040373960.1 or WP_040375272.1 or WP_040376585.1

73. Fatty-acid-CoA thioesterase (hexadecenoate)
   H2O + Hexadecenoyl-CoA (n-C16:1CoA) → CoA + H+ + Hexadecenoate (n-C16:1)  (cytosol)
   Genes: WP_040376089.1

74. Fatty-acid-CoA ligase (octadecanoate transport via vectoral Co-A coupling)
   ATP [cytosol] + CoA [cytosol] + H+ [periplasm] + Octadecanoate (n-C18:0) [periplasm] → AMP [cytosol] + H+ [cytosol] + Diphosphate [cytosol] + Stearoyl-CoA (n-C18:0CoA) [cytosol]
   Genes: WP_040373077.1 or WP_040373960.1 or WP_040375272.1 or WP_040376585.1

75. Fatty-acid-CoA ligase (octadecenoate transport via vectoral Co-A coupling)
   ATP [cytosol] + CoA [cytosol] + H+ [periplasm] + Octadecenoate (n-C18:1) [periplasm] → AMP [cytosol] + H+ [cytosol] + Octadecenoyl-CoA (n-C18:1CoA) [cytosol] + Diphosphate [cytosol]
   Genes: WP_040373077.1 or WP_040373960.1 or WP_040375272.1 or WP_040376585.1

76. Fatty-acid-CoA ligase (hexanoate transport via vectoral Co-A coupling)
   ATP [cytosol] + CoA [cytosol] + H+ [periplasm] + Hexanoate (n-C6:0) [periplasm] → AMP [cytosol] + H+ [cytosol] + Hexanoyl-CoA (n-C6:0CoA) [cytosol] + Diphosphate [cytosol]
   Genes: WP_040373077.1 or WP_040373960.1 or WP_040375272.1 or WP_040376585.1

77. Fatty-acid-CoA ligase (octanoate transport via vectoral Co-A coupling)
   ATP [cytosol] + CoA [cytosol] + H+ [periplasm] + Octanoate (n-C8:0) [periplasm] → AMP [cytosol] + H+ [cytosol] + Octanoyl-CoA (n-C8:0CoA) [cytosol] + Diphosphate [cytosol]
   Genes: WP_040373077.1 or WP_040373960.1 or WP_040375272.1 or WP_040376585.1

78. Glucosamine-1-phosphate N-acetyltransferase, EC 2.3.1.157
   Acetyl-CoA + D-Glucosamine 1-phosphate → N-Acetyl-D-glucosamine 1-phosphate + CoA + H+  (cytosol)
   Genes: WP_040374987.1

79. UDP-N-acetylglucosamine diphosphorylase, EC 2.7.7.23
   N-Acetyl-D-glucosamine 1-phosphate + H+ + UTP → Diphosphate + UDP-N-acetyl-D-glucosamine  (cytosol)
   Genes: WP_040374987.1

80. UDP-N-acetylglucosamine 1-carboxyvinyltransferase, EC 2.5.1.7
   Phosphoenolpyruvate + UDP-N-acetyl-D-glucosamine → Phosphate + UDP-N-acetyl-3-O-(1-carboxyvinyl)-D-glucosamine  (cytosol)
   Genes: WP_040374744.1 or WP_040375213.1

81. UDP-N-acetylenolpyruvoylglucosamine reductase, EC 1.3.1.98
   H+ + NADPH + UDP-N-acetyl-3-O-(1-carboxyvinyl)-D-glucosamine → NADP+ + UDP-N-acetylmuramate  (cytosol)
   Genes: WP_040373758.1

82. UDP-N-acetylmuramoyl-L-alanine synthetase, EC 6.3.2.8
   L-Alanine + ATP + UDP-N-acetylmuramate → ADP + H+ + Phosphate + UDP-N-acetylmuramoyl-L-alanine  (cytosol)
   Genes: WP_040372451.1

83. UDP-N-acetylmuramoyl-L-alanyl-D-glutamate synthetase, EC 6.3.2.9
   ATP + D-Glutamate + UDP-N-acetylmuramoyl-L-alanine → ADP + H+ + Phosphate + UDP-N-acetylmuramoyl-L-alanyl-D-glutamate  (cytosol)
   Genes: WP_040374044.1

84. UDP-N-acetylmuramoyl-L-alanyl-D-glutamyl-meso-2,6-diaminopimelate synthetase, EC 6.3.2.13
   Meso-2,6-Diaminoheptanedioate + ATP + UDP-N-acetylmuramoyl-L-alanyl-D-glutamate → ADP + H+ + Phosphate + UDP-N-acetylmuramoyl-L-alanyl-D-gamma-glutamyl-meso-2,6-diaminopimelate  (cytosol)
   Genes: WP_040374052.1

85. Alpha-D-glucose cytidylyltransferase, EC 2.7.7.33
   CTP + D-Glucose 1-phosphate + H+ ⇌ Diphosphate + CDP-glucose  (cytosol)

86. CDP glucose 4 6 dehydratase, EC 4.2.1.45
   CDP-glucose → H2O + CDP-4-dehydro-6-deoxy-D-glucose  (cytosol)

87. CDP 4 dehydro 6 deoxyglucose reductase
   H+ + NADH + CDP-4-dehydro-6-deoxy-D-glucose → H2O + NAD+ + CDP-4-dehydro-3-6-dideoxy-D-glucose  (cytosol)

88. CDP abequose synthase
   H+ + NADH + CDP-4-dehydro-3-6-dideoxy-D-glucose → NAD+ + CDP-abequose  (cytosol)

89. Abequosyl transferase
   CDP-abequose + Undecaprenyl diphosphate galactose-rhamnose-mannose → CDP + H+ + Undecaprenyl diphosphate galactose-rhamnose-mannose-abequose  (cytosol)

90. O-antigen Acetyl-Transferase
   Acetyl-CoA + Undecaprenyl diphosphate galactose-rhamnose-mannose-abequose → CoA + Undecaprenyl diphosphate galactose-rhamnose-mannose-abequose-acetyl  (cytosol)

91. Glucose-1-phosphate thymidylyltransferase, EC 2.7.7.24
   DTTP + D-Glucose 1-phosphate + H+ → DTDPglucose + Diphosphate  (cytosol)
   Genes: WP_040373365.1

92. DTDPglucose 4,6-dehydratase, EC 4.2.1.46
   DTDPglucose → DTDP-4-dehydro-6-deoxy-D-glucose + H2O  (cytosol)
   Genes: WP_040372337.1 or WP_040373362.1 or WP_040374409.1 or WP_040376673.1 or WP_081704914.1

93. DTDP-4-dehydrorhamnose 3,5-epimerase, EC 5.1.3.13
   DTDP-4-dehydro-6-deoxy-D-glucose → DTDP-4-dehydro-6-deoxy-L-mannose  (cytosol)
   Genes: WP_040373364.1

94. DTDP-4-dehydrorhamnose reductase, EC 1.1.1.133
   DTDP-4-dehydro-6-deoxy-L-mannose + H+ + NADPH → DTDP-L-rhamnose + NADP+  (cytosol)
   Genes: WP_040373363.1

95. Rhamnosyl transferase
   DTDP-L-rhamnose + Undecaprenyl diphosphate galactose → DTDP + H+ + Undecaprenyl diphosphate galactose-rhamnose  (cytosol)

96. Mannosyl transferase
   GDP-D-mannose + Undecaprenyl diphosphate galactose-rhamnose → GDP + H+ + Undecaprenyl diphosphate galactose-rhamnose-mannose  (cytosol)

97. UTP-glucose-1-phosphate uridylyltransferase (irreversible), EC 2.7.7.9
   D-Glucose 1-phosphate + H+ + UTP → Diphosphate + UDPglucose  (cytosol)
   Genes: WP_040372338.1 or WP_040372937.1 or WP_040373438.1 or WP_051387272.1

98. UDPglucose 6-dehydrogenase, EC 1.1.1.22
   H2O + 2 NAD+ + UDPglucose → 3 H+ + 2 NADH + UDP-D-glucuronate  (cytosol)
   Genes: WP_040372328.1 or WP_040372927.1

99. Glutamine-fructose-6-phosphate transaminase, EC 2.6.1.16
   D-Fructose 6-phosphate + L-Glutamine → D-Glucosamine 6-phosphate + L-Glutamate  (cytosol)
   Genes: WP_040376710.1

100. Phosphoglucosamine mutase, EC 5.4.2.10
   D-Glucosamine 1-phosphate ⇌ D-Glucosamine 6-phosphate  (cytosol)
   Genes: WP_040376709.1

101. Glutamate racemase, EC 5.1.1.3
   D-Glutamate ⇌ L-Glutamate  (cytosol)
   Genes: WP_040374570.1

102. Mannose-1-phosphate guanylyltransferase (GDP), EC 2.7.7.22
   GDP + H+ + D-Mannose 1-phosphate → GDP-D-mannose + Phosphate  (cytosol)

103. Murein D,D-carboxypeptidase (murein5p3p) (periplasm), EC 3.4.16.4
   H2O + Two linked disacharide pentapeptide and tripeptide murein units (uncrosslinked, middle of chain) → D-Alanine + Two linked disacharide tetrapeptide and tripeptide murein units (uncrosslinked, middle of chain)  (extracellular space)
   Genes: WP_040375294.1

104. Myo-inositol 1-phosphatase, EC 3.1.3.25
   H2O + 1D-myo-Inositol 1-phosphate → Myo-Inositol + Phosphate  (cytosol)
   Genes: WP_040374159.1

105. Undecaprenyl-diphosphatase
   H2O + Undecaprenyl diphosphate → H+ + Phosphate + Undecaprenyl phosphate  (cytosol)
   Genes: WP_040373469.1 or WP_040374068.1 or WP_040374859.1

106. Undecaprenol-phosphate galactosephosphotransferase
   2 H+ + Undecaprenyl phosphate + UDPgalactose → UMP + Undecaprenyl diphosphate galactose  (cytosol)